DTTP biosynthesis in Mycobacterium europaeum

Class: Pyrimidine metabolism. Proteins placed by automatic annotation (unreviewed entries).

Member: thymidylate synthase (EC 2.1.1.45). Genes: thyA (BN000_05288, A0A0U1DRT6)
  dUMP + (6R)-5,10-methylene-5,6,7,8-tetrahydrofolate = 7,8-dihydrofolate + dTMP [RHEA:12104]
Member: thymidylate synthase (FAD) (EC 2.1.1.148). Genes: thyX (BN000_05294, A0A0U1DRY4)
  dUMP + (6R)-5,10-methylene-5,6,7,8-tetrahydrofolate + NADPH + H(+) = dTMP + (6S)-5,6,7,8-tetrahydrofolate + NADP(+) [RHEA:29043]
